Toll-like receptor signaling pathway - Gadus morhua (Atlantic cod)
KEGG pathway gmh04620
Organism: Gadus morhua (Atlantic cod) (Eukaryotes > Animals > Fishes > other Teleostei)
Genes are placed on KEGG's reference pathway by orthology. The organism may not use every step.
Class: Organismal Systems > Immune system

## Interactions and regulation (reference wiring, genes placed by orthology)
- Key: -> activation, -| inhibition, => induced expression, =| repressed expression, --- binding, -+- dissociation, ..> indirect effect, -/- lost interaction, ... state change.
- tlr18 -> rac1/rac1b; the complex of myd88 + tollip
- rac1/rac1b -> pik3cd group (pik3cd, pik3ca, pik3cb, pik3r1, pik3r2, pik3r3b, zgc:158659, 115548750 [PIK3CA_B_D], 115545002 [PIK3R1_2_3], 115548342 [PIK3R1_2_3])
- pik3cd group -> akt3b/akt3a/115546645 [AKT] (indirect effect)
- akt3b/akt3a/115546645 [AKT] -> nfkb1/rela (indirect effect)
- nfkb1/rela => tnfa; il1b; 115535986 [IL6]; il12a/il12ba; cxcl19/115540718 [IL8]
- 115541425 [TLR6] group (115541425 [TLR6], 115541426 [TLR6], 115541427 [TLR6], 115541432 [TLR6], 115541444 [TLR6], 115542941 [TLR6], 115542944 [TLR6], 115542946 [TLR6], 115542948 [TLR6]) --- tlr18
- myd88 -> fadd; the complex of irak1 + irak4
- fadd -> casp8 group (casp8, 115533114 [CASP8], 115533493 [CASP8], 115533494 [CASP8], 115533582 [CASP8], 115533723 [CASP8], 115548647 [CASP8], 115548804 [CASP8], 115548805 [CASP8], 115548806 [CASP8], 115560695 [CASP8])
- the complex of irak1 + irak4 -> traf6
- traf6 -> map3k7/115543901 [MAP3K7]; irf5
- map3k7/115543901 [MAP3K7] -> ikbkb; map2k7 (phosphorylation)
- ikbkb phosphorylates nfkbiab/115534369 [NFKBIA]
- nfkbiab/115534369 [NFKBIA] -| nfkb1/rela
- map2k7 phosphorylates mapk8a
- mapk8a phosphorylates fosab/115534727 [FOS]/115543765 [FOS]
- fosab/115534727 [FOS]/115543765 [FOS] => tnfa; il1b; 115535986 [IL6]; il12a/il12ba; cxcl19/115540718 [IL8]
- irf5 => tnfa; il1b; 115535986 [IL6]; il12a/il12ba; cxcl19/115540718 [IL8]; ifnphi1/115539238 [IFNA]
- myd88 -> traf6
- tab1 --- tab2; map3k7/115543901 [MAP3K7]
- the complex of ikbkb + 115559953 [IKBKA] + ikbkg -> nfkb1
- ripk1l -| traf6
- map3k8 -| nfkb1
- map3k8 phosphorylates map2k1/map2k2b/map2k2a
- map2k1/map2k2b/map2k2a phosphorylates mapk3/mapk1
- mapk3/mapk1 -> fosab/115534727 [FOS]/115543765 [FOS]
- tlr3 -> ticam1
- ticam1 -> traf3; the complex of traf6 + ripk1l
- the complex of traf6 + ripk1l -> map3k7/115543901 [MAP3K7]
- traf3 -> the complex of tbk1 + ikbke
- the complex of tbk1 + ikbke -> irf3 (phosphorylation)
- irf3 => 115542368 [CD80]; 115560410 [CXCL9]
- 115533267 [TLR8] --- myd88
- myd88 -> irak1
- irak4 --- traf6
- irak4 -> irak1 (phosphorylation)
- jak1 -> the complex of irf9 + stat2 + stat1a/115533223 [STAT1]
- tyk2 -> the complex of irf9 + stat2 + stat1a/115533223 [STAT1]
- stat1a/115533223 [STAT1] => 115560410 [CXCL9]

## Genes
- zgc:158659 (115529887): phosphatidylinositol 4,5-bisphosphate 3-kinase catalytic subunit alpha isoform-like [K00922; EC 2.7.1.153]
- 115548750: phosphatidylinositol 4,5-bisphosphate 3-kinase catalytic subunit alpha isoform [K00922; EC 2.7.1.153]
- pik3cd (115554025): (RefSeq) phosphatidylinositol 4,5-bisphosphate 3-kinase catalytic subunit delta isoform isoform X1 [K00922; EC 2.7.1.153]
- pik3ca (115555323): phosphatidylinositol 4,5-bisphosphate 3-kinase catalytic subunit alpha isoform-like [K00922; EC 2.7.1.153]
- pik3cb (115561012): (RefSeq) phosphatidylinositol 4,5-bisphosphate 3-kinase catalytic subunit beta isoform [K00922; EC 2.7.1.153]
- ctsk (115553582): cathepsin K-like isoform X1 [K01371; EC 3.4.22.38]
- fadd (115558617): FAS-associated death domain protein [K02373]
- nfkb1 (115551912): nuclear factor NF-kappa-B p105 subunit [K02580]
- pik3r1 (115541593): phosphatidylinositol 3-kinase regulatory subunit alpha-like isoform X1 [K02649]
- 115545002: phosphatidylinositol 3-kinase regulatory subunit alpha-like [K02649]
- 115548342: phosphatidylinositol 3-kinase regulatory subunit gamma-like [K02649]
- pik3r2 (115549493): phosphatidylinositol 3-kinase regulatory subunit gamma-like [K02649]
- pik3r3b (115555451): phosphatidylinositol 3-kinase regulatory subunit gamma isoform X1 [K02649]
- ripk1l (115548713): receptor-interacting serine/threonine-protein kinase 1 [K02861; EC 2.7.11.1]
- tnfa (115536248): tumor necrosis factor superfamily, member 2 [K03156]
- traf3 (115544393): TNF receptor-associated factor 3 [K03174]
- traf6 (115558831): (RefSeq) TNF receptor-associated factor 6 [K03175; EC 2.3.2.27]
- map2k1 (115551194): mitogen-activated protein kinase kinase 1 [K04368; EC 2.7.12.2]
- map2k2b (115549448): dual specificity mitogen-activated protein kinase kinase 2-like [K04369; EC 2.7.12.2]
- map2k2a (115556150): dual specificity mitogen-activated protein kinase kinase 2 [K04369; EC 2.7.12.2]
- mapk3 (115532252): mitogen-activated protein kinase 1/3 [K04371; EC 2.7.11.24]
- mapk1 (115546060): mitogen-activated protein kinase 1/3 [K04371; EC 2.7.11.24]
- 115534727: proto-oncogene c-Fos-like [K04379]
- fosab (115534728): proto-oncogene c-Fos-like [K04379]
- 115543765: proto-oncogene c-Fos-like isoform X1 [K04379]
- rac1 (115530820): (RefSeq) ras-related C3 botulinum toxin substrate 1 [K04392]
- rac1b (115558590): ras-related C3 botulinum toxin substrate 1-like [K04392]
- 115533114: caspase-8-like isoform X1 [K04398; EC 3.4.22.61]
- 115533493: caspase-8-like [K04398; EC 3.4.22.61]
- 115533494: caspase-8-like [K04398; EC 3.4.22.61]
- 115533582: caspase-8-like [K04398; EC 3.4.22.61]
- 115533723: caspase-9-like [K04398; EC 3.4.22.61]
- 115548647: caspase-8-like [K04398; EC 3.4.22.61]
- casp8 (115548802): caspase-8-like isoform X1 [K04398; EC 3.4.22.61]
- 115548804: caspase-8-like [K04398; EC 3.4.22.61]
- 115548805: caspase-8-like [K04398; EC 3.4.22.61]
- 115548806: caspase-8-like [K04398; EC 3.4.22.61]
- 115560695: caspase-8-like isoform X1 [K04398; EC 3.4.22.61]
- tab1 (115540585): TAK1-binding protein 1 [K04403]
- tab2 (115534267): TAK1-binding protein 2 [K04404]
- map3k8 (115537293): mitogen-activated protein kinase kinase kinase 8 [K04415; EC 2.7.11.25]
- map3k7 (115534484): mitogen-activated protein kinase kinase kinase 7 [K04427; EC 2.7.11.25]
- 115543901: mitogen-activated protein kinase kinase kinase 7 [K04427; EC 2.7.11.25]
- map2k7 (115540206): mitogen-activated protein kinase kinase 7 [K04431; EC 2.7.12.2]
- mapk8a (115559531): mitogen-activated protein kinase 8-like isoform X1 [K04440; EC 2.7.11.24]
- akt3b (115540668): RAC-gamma serine/threonine-protein kinase-like [K04456; EC 2.7.11.1]
- 115546645: RAC-beta serine/threonine-protein kinase-like [K04456; EC 2.7.11.1]
- akt3a (115560480): RAC-gamma serine/threonine-protein kinase [K04456; EC 2.7.11.1]
- 115559953: inhibitor of nuclear factor kappa-B kinase subunit alpha-like isoform X1 [K04467; EC 2.7.11.10]
- il1b (115546067): interleukin 1 beta [K04519]
- irf9 (115536858): interferon regulatory factor 9 [K04693]
- myd88 (115537595): myeloid differentiation primary response protein MyD88 [K04729]
- irak1 (115540234): interleukin-1 receptor-associated kinase 1 [K04730; EC 2.7.11.1]
- irak4 (115550242): interleukin-1 receptor-associated kinase 4 [K04733; EC 2.7.11.1]
- 115534369: NF-kappa-B inhibitor alpha-like [K04734]
- nfkbiab (115544171): (RefSeq) NF-kappa-B inhibitor alpha [K04734]
- rela (115529748): transcription factor p65 [K04735]
- 115542985: lipopolysaccharide-binding protein [K05399]
- tlr3 (115540466): toll-like receptor 3 [K05401]
- tollip (115558293): toll-interacting protein [K05402]
- 115535986: interleukin 6 [K05405]
- il12a (115561230): interleukin 12A [K05406]
- tbk1 (115541435): (RefSeq) serine\/threonine-protein kinase TBK1 isoform X1 [K05410; EC 2.7.11.10]
- irf3 (115530880): interferon regulatory factor 3-like isoform X1 [K05411]
- 115542368: CD80 antigen [K05412]
- ifnphi1 (115535272): interferon a3-like isoform X1 [K05414]
- 115539238: interferon a3-like [K05414]
- 115560410: C-X-C motif chemokine 9 [K05416]
- il12ba (115551861): interleukin-12 subunit beta-like isoform X1 [K05425]
- ticam1 (115549132): toll-like receptor adapter molecule 1 [K05842]
- ikbkb (115545655): inhibitor of nuclear factor kappa-B kinase subunit beta [K07209; EC 2.7.11.10]
- ikbkg (115548317): inhibitor of nuclear factor kappa-B kinase subunit gamma [K07210]
- ikbke (115556586): inhibitor of nuclear factor kappa-B kinase subunit epsilon [K07211; EC 2.7.11.10]
- irf5 (115531832): interferon regulatory factor 5 [K09446]
- cxcl19 (115529614): interleukin-8-like [K10030]
- 115540718: interleukin-8-like [K10030]
- tlr18 (115553842): toll-like receptor 2 type-1 [K10159]
- 115541425: toll-like receptor 2 [K10169]
- 115541426: toll-like receptor 2 [K10169]
- 115541427: toll-like receptor 2 [K10169]
- 115541432: toll-like receptor 2 [K10169]
- 115541444: toll-like receptor 2 [K10169]
- 115542941: toll-like receptor 2 [K10169]
- 115542944: toll-like receptor 2 [K10169]
- 115542946: toll-like receptor 2 [K10169]
- 115542948: toll-like receptor 2 [K10169]
- 115533267: toll-like receptor 8 [K10170]
- jak1 (115555786): Janus kinase 1 [K11217; EC 2.7.10.2]
- tyk2 (115532884): non-receptor tyrosine-protein kinase TYK2 [K11219; EC 2.7.10.2]
- 115533223: signal transducer and activator of transcription 1 [K11220]
- stat1a (115542975): signal transducer and activator of transcription 1 [K11220]
- stat2 (115557525): signal transducer and activator of transcription 2 [K11221]
